One subsystem of EMBL GEMs Microbacterium sediminis YLB 01, a genome-scale metabolic model of Microbacterium sediminis YLB 01: 4 reactions and 2 genes.
The model file names no subsystems; reactions are grouped by the subsystem or pathway that their identifiers have in BiGG, VMH, KEGG or MetaCyc, so a group may be only a fragment of its pathway.

1. Galactose 1 phosphate uridylyltransferase, EC 2.7.7.64
   Alpha-D-Galactose 1-phosphate + H+ + UTP <=> Diphosphate + UDPgalactose  (cytosol)
   Genes: WP_083991075.1

2. Raffinose galactohydrolase, EC 3.2.1.22
   H2O + Raffinose => D-Galactose + Sucrose  (cytosol)
   Genes: WP_067026623.1

3. Beta-glucuronidase (tryptophanyl)
   H2O + Tryptophanyl-beta-D-glucuronide => D-Glucuronate + H+ + L-Tryptophan  (cytosol)

4. Glucuronosyltransferase (tryptophanyl)
   L-Tryptophan + UDP-D-glucuronate <=> UDP + Tryptophanyl-beta-D-glucuronide  (cytosol)

Genes: WP_083991075.1, WP_067026623.1

Subsystem: Galactose metabolism